A KEGG organism pathway
Organism: Ottowia oryzae (Prokaryotes > Bacteria > Betaproteobacteria > Ottowia)
Genes are placed on KEGG's reference pathway by orthology. The organism may not use every step.

Reaction sequence 1
1) Palmitoyl-CoA => trans-Hexadec-2-enoyl-CoA. Palmitoyl-CoA + FAD <=> trans-Hexadec-2-enoyl-CoA + FADH2 (R01279, EC 1.3.8.7). Catalysed by acyl-CoA dehydrogenase: C6570_01050, C6570_16240.
2) trans-Hexadec-2-enoyl-CoA <=> (S)-3-Hydroxyhexadecanoyl-CoA. (S)-3-Hydroxyhexadecanoyl-CoA <=> trans-Hexadec-2-enoyl-CoA + H2O (R04738, EC 4.2.1.17). Catalysed by enoyl-CoA hydratase: C6570_17095; 3-hydroxyacyl-CoA dehydrogenase / enoyl-CoA hydratase / 3-hydroxybutyryl-CoA epimerase: C6570_01005.
3) (S)-3-Hydroxyhexadecanoyl-CoA <=> 3-Oxopalmitoyl-CoA. (S)-3-Hydroxyhexadecanoyl-CoA + NAD+ <=> 3-Oxopalmitoyl-CoA + NADH + H+ (R04737, EC 1.1.1.35). Catalysed by 3-hydroxyacyl-CoA dehydrogenase / enoyl-CoA hydratase / 3-hydroxybutyryl-CoA epimerase: C6570_01005; 3-hydroxyacyl-CoA dehydrogenase: C6570_00690, C6570_11835.
4) 3-Oxopalmitoyl-CoA <=> Tetradecanoyl-CoA + Acetyl-CoA. Tetradecanoyl-CoA + Acetyl-CoA <=> CoA + 3-Oxopalmitoyl-CoA (R03991, EC 2.3.1.16). Catalysed by acetyl-CoA acyltransferase: C6570_00685, C6570_11830.
5) Tetradecanoyl-CoA => trans-Tetradec-2-enoyl-CoA. Tetradecanoyl-CoA + FAD <=> trans-Tetradec-2-enoyl-CoA + FADH2 (R03990, EC 1.3.8.7). Catalysed by acyl-CoA dehydrogenase: C6570_01050, C6570_16240.
6) trans-Tetradec-2-enoyl-CoA <=> (S)-3-Hydroxytetradecanoyl-CoA. (S)-3-Hydroxytetradecanoyl-CoA <=> trans-Tetradec-2-enoyl-CoA + H2O (R04740, EC 4.2.1.17). Catalysed by enoyl-CoA hydratase: C6570_17095; 3-hydroxyacyl-CoA dehydrogenase / enoyl-CoA hydratase / 3-hydroxybutyryl-CoA epimerase: C6570_01005.
7) (S)-3-Hydroxytetradecanoyl-CoA <=> 3-Oxotetradecanoyl-CoA. (S)-3-Hydroxytetradecanoyl-CoA + NAD+ <=> 3-Oxotetradecanoyl-CoA + NADH (R04739, EC 1.1.1.35). Catalysed by 3-hydroxyacyl-CoA dehydrogenase / enoyl-CoA hydratase / 3-hydroxybutyryl-CoA epimerase: C6570_01005; 3-hydroxyacyl-CoA dehydrogenase: C6570_00690, C6570_11835.
8) 3-Oxotetradecanoyl-CoA <=> Lauroyl-CoA + Acetyl-CoA. Lauroyl-CoA + Acetyl-CoA <=> CoA + 3-Oxotetradecanoyl-CoA (R03858, EC 2.3.1.16). Catalysed by acetyl-CoA acyltransferase: C6570_00685, C6570_11830.
9) Lauroyl-CoA => 2-trans-Dodecenoyl-CoA. Lauroyl-CoA + FAD <=> 2-trans-Dodecenoyl-CoA + FADH2 (R03857, EC 1.3.8.7). Catalysed by acyl-CoA dehydrogenase: C6570_01050, C6570_16240.
10) 2-trans-Dodecenoyl-CoA <=> (S)-3-Hydroxydodecanoyl-CoA. (S)-3-Hydroxydodecanoyl-CoA <=> 2-trans-Dodecenoyl-CoA + H2O (R04170, EC 4.2.1.17). Catalysed by enoyl-CoA hydratase: C6570_17095; 3-hydroxyacyl-CoA dehydrogenase / enoyl-CoA hydratase / 3-hydroxybutyryl-CoA epimerase: C6570_01005.
11) (S)-3-Hydroxydodecanoyl-CoA <=> 3-Oxododecanoyl-CoA. (S)-3-Hydroxydodecanoyl-CoA + NAD+ <=> 3-Oxododecanoyl-CoA + NADH + H+ (R04741, EC 1.1.1.35). Catalysed by 3-hydroxyacyl-CoA dehydrogenase / enoyl-CoA hydratase / 3-hydroxybutyryl-CoA epimerase: C6570_01005; 3-hydroxyacyl-CoA dehydrogenase: C6570_00690, C6570_11835.
12) 3-Oxododecanoyl-CoA <=> Decanoyl-CoA + Acetyl-CoA. Decanoyl-CoA + Acetyl-CoA <=> CoA + 3-Oxododecanoyl-CoA (R04742, EC 2.3.1.16). Catalysed by acetyl-CoA acyltransferase: C6570_00685, C6570_11830.
13) Decanoyl-CoA => trans-Dec-2-enoyl-CoA. Decanoyl-CoA + FAD <=> trans-Dec-2-enoyl-CoA + FADH2 (R04754, EC 1.3.8.7). Catalysed by acyl-CoA dehydrogenase: C6570_01050, C6570_16240.
14) trans-Dec-2-enoyl-CoA <=> (S)-Hydroxydecanoyl-CoA. (S)-Hydroxydecanoyl-CoA <=> trans-Dec-2-enoyl-CoA + H2O (R04744, EC 4.2.1.17). Catalysed by enoyl-CoA hydratase: C6570_17095; 3-hydroxyacyl-CoA dehydrogenase / enoyl-CoA hydratase / 3-hydroxybutyryl-CoA epimerase: C6570_01005.
15) (S)-Hydroxydecanoyl-CoA <=> 3-Oxodecanoyl-CoA. (S)-Hydroxydecanoyl-CoA + NAD+ <=> 3-Oxodecanoyl-CoA + NADH + H+ (R04743, EC 1.1.1.35). Catalysed by 3-hydroxyacyl-CoA dehydrogenase: C6570_00690, C6570_11835.
16) 3-Oxodecanoyl-CoA <=> Octanoyl-CoA + Acetyl-CoA. Octanoyl-CoA + Acetyl-CoA <=> CoA + 3-Oxodecanoyl-CoA (R03778, EC 2.3.1.16). Catalysed by acetyl-CoA acyltransferase: C6570_00685, C6570_11830.
17) Octanoyl-CoA => trans-Oct-2-enoyl-CoA. Octanoyl-CoA + FAD <=> trans-Oct-2-enoyl-CoA + FADH2 (R03777, EC 1.3.8.7). Catalysed by acyl-CoA dehydrogenase: C6570_01050, C6570_16240.
18) trans-Oct-2-enoyl-CoA <=> (S)-3-Hydroxyoctanoyl-CoA. (S)-3-Hydroxyoctanoyl-CoA <=> trans-Oct-2-enoyl-CoA + H2O (R04746, EC 4.2.1.17). Catalysed by enoyl-CoA hydratase: C6570_17095; 3-hydroxyacyl-CoA dehydrogenase / enoyl-CoA hydratase / 3-hydroxybutyryl-CoA epimerase: C6570_01005.
19) (S)-3-Hydroxyoctanoyl-CoA <=> 3-Oxooctanoyl-CoA. (S)-3-Hydroxyoctanoyl-CoA + NAD+ <=> 3-Oxooctanoyl-CoA + NADH + H+ (R04745, EC 1.1.1.35). Catalysed by 3-hydroxyacyl-CoA dehydrogenase / enoyl-CoA hydratase / 3-hydroxybutyryl-CoA epimerase: C6570_01005; 3-hydroxyacyl-CoA dehydrogenase: C6570_00690, C6570_11835.
20) 3-Oxooctanoyl-CoA <=> Hexanoyl-CoA + Acetyl-CoA. Hexanoyl-CoA + Acetyl-CoA <=> CoA + 3-Oxooctanoyl-CoA (R04747, EC 2.3.1.16). Catalysed by acetyl-CoA acyltransferase: C6570_00685, C6570_11830.
21) Hexanoyl-CoA => trans-Hex-2-enoyl-CoA. Hexanoyl-CoA + FAD <=> trans-Hex-2-enoyl-CoA + FADH2 (R04751, EC 1.3.8.1, 1.3.8.7). Catalysed by butyryl-CoA dehydrogenase: C6570_04330; acyl-CoA dehydrogenase: C6570_01050, C6570_16240.
22) trans-Hex-2-enoyl-CoA <=> (S)-Hydroxyhexanoyl-CoA. (S)-Hydroxyhexanoyl-CoA <=> trans-Hex-2-enoyl-CoA + H2O (R04749, EC 4.2.1.17). Catalysed by enoyl-CoA hydratase: C6570_17095; 3-hydroxyacyl-CoA dehydrogenase / enoyl-CoA hydratase / 3-hydroxybutyryl-CoA epimerase: C6570_01005.
23) (S)-Hydroxyhexanoyl-CoA <=> 3-Oxohexanoyl-CoA. (S)-Hydroxyhexanoyl-CoA + NAD+ <=> 3-Oxohexanoyl-CoA + NADH + H+ (R04748, EC 1.1.1.35). Catalysed by 3-hydroxyacyl-CoA dehydrogenase / enoyl-CoA hydratase / 3-hydroxybutyryl-CoA epimerase: C6570_01005; 3-hydroxyacyl-CoA dehydrogenase: C6570_00690, C6570_11835.
24) 3-Oxohexanoyl-CoA <=> Butanoyl-CoA + Acetyl-CoA. Acetyl-CoA + Butanoyl-CoA <=> CoA + 3-Oxohexanoyl-CoA (R01177, EC 2.3.1.16, 2.3.1.9). Catalysed by acetyl-CoA C-acetyltransferase: C6570_01010, C6570_04310, C6570_10110, C6570_10385, C6570_11830; acetyl-CoA acyltransferase: C6570_00685, C6570_11830.
25) Butanoyl-CoA => Crotonoyl-CoA. Butanoyl-CoA + FAD <=> FADH2 + Crotonoyl-CoA (R01175, EC 1.3.8.1, 1.3.8.7). Catalysed by butyryl-CoA dehydrogenase: C6570_04330; acyl-CoA dehydrogenase: C6570_01050, C6570_16240.
26) Crotonoyl-CoA <=> (S)-3-Hydroxybutanoyl-CoA. (S)-3-Hydroxybutanoyl-CoA <=> Crotonoyl-CoA + H2O (R03026, EC 4.2.1.17). Catalysed by enoyl-CoA hydratase: C6570_17095; 3-hydroxyacyl-CoA dehydrogenase / enoyl-CoA hydratase / 3-hydroxybutyryl-CoA epimerase: C6570_01005.
27) (S)-3-Hydroxybutanoyl-CoA <=> Acetoacetyl-CoA. (S)-3-Hydroxybutanoyl-CoA + NAD+ <=> Acetoacetyl-CoA + NADH + H+ (R01975, EC 1.1.1.35). Catalysed by 3-hydroxyacyl-CoA dehydrogenase / enoyl-CoA hydratase / 3-hydroxybutyryl-CoA epimerase: C6570_01005; 3-hydroxyacyl-CoA dehydrogenase: C6570_00690, C6570_11835.
28) Acetoacetyl-CoA <=> Acetyl-CoA. 2 Acetyl-CoA <=> CoA + Acetoacetyl-CoA (R00238, EC 2.3.1.16, 2.3.1.9). Catalysed by acetyl-CoA C-acetyltransferase: C6570_01010, C6570_04310, C6570_10110, C6570_10385, C6570_11830; acetyl-CoA acyltransferase: C6570_00685, C6570_11830.

Further reactions
  Hexadecanoic acid <=> Palmitoyl-CoA. ATP + Hexadecanoic acid + CoA <=> AMP + Palmitoyl-CoA + Diphosphate (R01280, EC 6.2.1.3). Catalysed by long-chain-fatty-acid---CoA ligase: C6570_01040, C6570_01780, C6570_02820, C6570_04690.
  (S)-3-Hydroxybutanoyl-CoA <=> (R)-3-Hydroxybutanoyl-CoA (R03276, EC 5.1.2.3). Catalysed by 3-hydroxyacyl-CoA dehydrogenase / enoyl-CoA hydratase / 3-hydroxybutyryl-CoA epimerase: C6570_01005.
  Glutaryl-CoA => Crotonoyl-CoA. Glutaryl-CoA + FAD <=> FADH2 + Crotonoyl-CoA + CO2 (R02487, EC 1.3.8.6). Catalysed by glutaryl-CoA dehydrogenase: C6570_13845.
  Primary alcohol <=> Aldehyde. Primary alcohol + NAD+ <=> Aldehyde + NADH + H+ (R00623, EC 1.1.1.1). Catalysed by S-(hydroxymethyl)glutathione dehydrogenase / alcohol dehydrogenase: C6570_03125.
  Aldehyde <=> Fatty acid. Aldehyde + NAD+ + H2O <=> Fatty acid + NADH + H+ (R00631, EC 1.2.1.3). Catalysed by aldehyde dehydrogenase (NAD+): C6570_08105, C6570_14440.

This pathway is Fatty acid degradation - Ottowia oryzae.
KEGG pathway otk00071
Class: Metabolism > Lipid metabolism

Modules complete in this genome
  beta-Oxidation, acyl-CoA synthesis (M00086)
  beta-Oxidation (M00087)
